A KEGG organism pathway
Organism: Caproiciproducens sp. NJN-50 (Prokaryotes > Bacteria > Clostridia > Caproiciproducens)
Projected from a reference pathway through KEGG orthologs, so not all of it need apply to this organism.
Only part of this genome's gene assignments is listed here.

[Reaction sequence 1]
1. D-Glucose 1-phosphate => dTDP-glucose. dTTP + D-Glucose 1-phosphate <=> Diphosphate + dTDP-glucose (R02328, EC 2.7.7.24). Catalysed by glucose-1-phosphate thymidylyltransferase: rfbA (EQM14_10125).
2. dTDP-glucose => dTDP-4-oxo-6-deoxy-D-glucose. dTDP-glucose <=> dTDP-4-oxo-6-deoxy-D-glucose + H2O (R06513, EC 4.2.1.46). Catalysed by dTDP-glucose 4,6-dehydratase: rfbB (EQM14_10135).
3. dTDP-4-oxo-6-deoxy-D-glucose <=> dTDP-4-dehydro-beta-L-rhamnose (R06514, EC 5.1.3.13). Catalysed by dTDP-4-dehydrorhamnose 3,5-epimerase: rfbC (EQM14_10130).
4. dTDP-4-dehydro-beta-L-rhamnose => dTDP-L-rhamnose. dTDP-L-rhamnose + NADP+ <=> dTDP-4-dehydro-beta-L-rhamnose + NADPH + H+ (R02777, EC 1.1.1.133). Catalysed by dTDP-4-dehydrorhamnose reductase: rfbD (EQM14_10140).

The pathway described above: Polyketide sugar unit biosynthesis - Caproiciproducens sp. NJN-50
KEGG pathway capr00523
Class: Metabolism > Metabolism of terpenoids and polyketides

[Modules complete in this genome]
- dTDP-L-Rha biosynthesis, Glc-1P => dTDP-L-Rha (M00793)
